Organism: Companilactobacillus nodensis DSM 19682 = JCM 14932 = NBRC 107160. Proteins placed by automatic annotation (unreviewed entries).

Sub-pathway: (S)-malate from fumarate
Step 1 of 1: fumarate hydratase (EC 4.2.1.2). Genes: fumC (FD03_GL000794, A0A0R1KM21)
  (S)-malate = fumarate + H2O [RHEA:12460]

Sub-pathway: isocitrate from oxaloacetate
Step 2 of 2: aconitate hydratase (EC 4.2.1.3). Genes: FD03_GL001809 (A0A0R1K9Y8)
  citrate = D-threo-isocitrate [RHEA:10336]

Pathway: tricarboxylic acid cycle (carbohydrate metabolism) in Companilactobacillus nodensis DSM 19682 = JCM 14932 = NBRC 107160.
